Protein biosynthesis > mRNA quality control > NMD Nonsense-Mediated Decay > eRF1-eRF3 aberrant mRNA detection complex > component eRF1
Oropetium thomaeum, MapMan bin assignment (PLAZA 5.0)

Identifier: 17.3.2.1.1
Parent bin: Protein biosynthesis > mRNA quality control > NMD Nonsense-Mediated Decay > eRF1-eRF3 aberrant mRNA detection complex

Genes assigned to this bin (3):
- Ot_Chr4_g08078
- Ot_Chr5_g05275
- Ot_Chr7_gn37995
